Spliceosome - Penaeus vannamei (Pacific white shrimp)
KEGG pathway pvm03040
Organism: Penaeus vannamei (Pacific white shrimp) (Eukaryotes > Animals > other Arthropods > Crustaceans)
Genes are placed on KEGG's reference pathway by orthology. The organism may not use every step.
Class: Genetic Information Processing > Transcription

After transcription, eukaryotic mRNA precursors contain protein-coding exons and noncoding introns. In the following splicing, introns are excised and exons are joined by a macromolecular complex, the spliceosome. The standard spliceosome is made up of five small nuclear ribonucleoproteins (snRNPs), U1, U2, U4, U5, and U6 snRNPs, and several spliceosome-associated proteins (SAPs). Spliceosomes are not a simple stable complex, but a dynamic family of particles that assemble on the mRNA precursor and help fold it into a conformation that allows transesterification to proceed. Various spliceosome forms (e.g. A-, B- and C-complexes) have been identified.

Genes:
113801467: U1 spliceosomal RNA [K14276]
113801470: U1 spliceosomal RNA [K14276]
113801477: U1 spliceosomal RNA [K14276]
113801480: U1 spliceosomal RNA [K14276]
113801489: U1 spliceosomal RNA [K14276]
113801491: U1 spliceosomal RNA [K14276]
113801667: U1 spliceosomal RNA [K14276]
113801669: U1 spliceosomal RNA [K14276]
113808275: U1 spliceosomal RNA [K14276]
113809549: U1 spliceosomal RNA [K14276]
113814411: U1 spliceosomal RNA [K14276]
113814412: U1 spliceosomal RNA [K14276]
113819014: U1 spliceosomal RNA [K14276]
113819025: U1 spliceosomal RNA [K14276]
113819027: U1 spliceosomal RNA [K14276]
113819028: U1 spliceosomal RNA [K14276]
113819029: U1 spliceosomal RNA [K14276]
113821934: U1 spliceosomal RNA [K14276]
113821935: U1 spliceosomal RNA [K14276]
113821936: U1 spliceosomal RNA [K14276]
113821937: U1 spliceosomal RNA [K14276]
113821938: U1 spliceosomal RNA [K14276]
113799906: U2 spliceosomal RNA [K14277]
113801506: U2 spliceosomal RNA [K14277]
113801509: U2 spliceosomal RNA [K14277]
113801510: U2 spliceosomal RNA [K14277]
113801521: U2 spliceosomal RNA [K14277]
113801687: U2 spliceosomal RNA [K14277]
113801690: U2 spliceosomal RNA [K14277]
113801701: U2 spliceosomal RNA [K14277]
113808276: U2 spliceosomal RNA [K14277]
113814413: U2 spliceosomal RNA [K14277]
113819015: U2 spliceosomal RNA [K14277]
113821941: U2 spliceosomal RNA [K14277]
113821944: U2 spliceosomal RNA [K14277]
113821946: U2 spliceosomal RNA [K14277]
138859711: U2 spliceosomal RNA [K14277]
138864889: U2 spliceosomal RNA [K14277]
113801927: U4 spliceosomal RNA [K14278]
113809550: U4 spliceosomal RNA [K14278]
113819024: U4 spliceosomal RNA [K14278]
113821959: U4 spliceosomal RNA [K14278]
113821960: U4 spliceosomal RNA [K14278]
113821961: U4 spliceosomal RNA [K14278]
113821962: U4 spliceosomal RNA [K14278]
113821963: U4 spliceosomal RNA [K14278]
138859712: U4 spliceosomal RNA [K14278]
138860846: U4 spliceosomal RNA [K14278]
138865878: U4 spliceosomal RNA [K14278]
113801565: U5 spliceosomal RNA [K14279]
113801567: U5 spliceosomal RNA [K14279]
113801569: U5 spliceosomal RNA [K14279]
113801573: U5 spliceosomal RNA [K14279]
113801581: U5 spliceosomal RNA [K14279]
113801583: U5 spliceosomal RNA [K14279]
113801591: U5 spliceosomal RNA [K14279]
113801595: U5 spliceosomal RNA [K14279]
113801717: U5 spliceosomal RNA [K14279]
113814417: U5 spliceosomal RNA [K14279]
113819026: U5 spliceosomal RNA [K14279]
113821965: U5 spliceosomal RNA [K14279]
138864892: U5 spliceosomal RNA [K14279]
138867998: U5 spliceosomal RNA [K14279]
113810908: U6 spliceosomal RNA [K14280]
113813248: U6 spliceosomal RNA [K14280]
113818385: U6 spliceosomal RNA [K14280]
113818386: U6 spliceosomal RNA [K14280]
113818387: U6 spliceosomal RNA [K14280]
113818393: U6 spliceosomal RNA [K14280]
113818394: U6 spliceosomal RNA [K14280]
113818397: U6 spliceosomal RNA [K14280]
113818398: U6 spliceosomal RNA [K14280]
113818401: U6 spliceosomal RNA [K14280]
113818402: U6 spliceosomal RNA [K14280]
113818403: U6 spliceosomal RNA [K14280]
113818405: U6 spliceosomal RNA [K14280]
113818408: U6 spliceosomal RNA [K14280]
113818409: U6 spliceosomal RNA [K14280]
113818410: U6 spliceosomal RNA [K14280]
113818421: U6 spliceosomal RNA [K14280]
113818428: U6 spliceosomal RNA [K14280]
138867733: U6 spliceosomal RNA [K14280]
138867867: U6 spliceosomal RNA [K14280]
138867868: U6 spliceosomal RNA [K14280]
138867869: U6 spliceosomal RNA [K14280]
138867874: U6 spliceosomal RNA [K14280]
113804346: splicing factor 1 [K13095]
113812898: splicing factor U2af 38 kDa subunit [K12836]
113817162: splicing factor U2AF 26 kDa subunit [K12836]
U2af50 (113817861): splicing factor U2AF 50 kDa subunit isoform X1 [K12837]
Prp5 (113803588): probable ATP-dependent RNA helicase DDX46 [K12811; EC 5.6.2.7]
Hel25E (113808973): spliceosome RNA helicase DDX39B [K12812; EC 5.6.2.7]
113827714: probable ATP-dependent RNA helicase DDX23 [K12858; EC 5.6.2.7]
Brr2 (113804664): U5 small nuclear ribonucleoprotein 200 kDa helicase [K12854; EC 5.6.2.6]
113819453: 116 kDa U5 small nuclear ribonucleoprotein component [K12852]
l(2)37Cb (113800047): pre-mRNA-splicing factor ATP-dependent RNA helicase DHX16 [K12813; EC 5.6.2.6]
113815327: G-patch domain and KOW motifs-containing protein [K13101]
Cwc25 (113807220): pre-mRNA-splicing factor CWC25 homolog [K28450]
113811809: splicing factor YJU2 [K28527]
Prp16 (113825600): pre-mRNA-splicing factor ATP-dependent RNA helicase PRP16 isoform X1 [K12815; EC 5.6.2.6]
113824247: pre-mRNA-processing factor 17 [K12816]
Prp18 (113830350): pre-mRNA-splicing factor 18 [K12817]
Slu7 (113817546): pre-mRNA-splicing factor SLU7 [K12819]
pea (113802523): ATP-dependent RNA helicase DHX8 [K12818; EC 5.6.2.6]
Dhx15 (113812398): putative pre-mRNA-splicing factor ATP-dependent RNA helicase PRP1 [K12820; EC 5.6.2.6]
SmB (113824065): small nuclear ribonucleoprotein-associated protein B isoform X1 [K11086]
SmD1 (113810842): small nuclear ribonucleoprotein Sm D1 [K11087]
SmD2 (113807004): small nuclear ribonucleoprotein Sm D2 [K11096]
SmE (113823506): probable small nuclear ribonucleoprotein E [K11097]
SmF (113806266): small nuclear ribonucleoprotein F [K11098]
SNRPG (113807669): small nuclear ribonucleoprotein G [K11099]
snRNP-U1-70K (113819755): U1 small nuclear ribonucleoprotein 70 kDa [K11093]
snRNP-U1-C (113819183): U1 small nuclear ribonucleoprotein C [K11095]
Prp40 (113825066): pre-mRNA-processing factor 40 homolog A isoform X1 [K12821]
113825931: RNA-binding protein 25 isoform X1 [K12822]
Rm62 (113814743): uncharacterized protein Rm62 isoform X1 [K12823; EC 5.6.2.7]
113804581: transcription elongation regulator 1 isoform X1 [K12824]
113818823: RNA-binding protein cabeza isoform X1 [K13098]
U2A (113811314): U2 small nuclear ribonucleoprotein A' [K11092]
Sf3a1 (113809043): splicing factor 3A subunit 1 [K12825]
Sf3a2 (113802461): splicing factor 3A subunit 2 [K12826]
noi (113817269): splicing factor 3A subunit 3 [K12827]
Sf3b1 (113805753): splicing factor 3B subunit 1 isoform X1 [K12828]
Sf3b2 (113826036): splicing factor 3B subunit 2 isoform X1 [K12829]
Sf3b3 (113802998): splicing factor 3B subunit 3 [K12830]
113828935: splicing factor 3B subunit 3 [K12830]
Spx (113814578): splicing factor 3B subunit 4 [K12831]
Sf3b5 (113818890): splicing factor 3B subunit 5 [K12832]
Sf3b6 (113823504): splicing factor 3B subunit 6 isoform X1 [K12833]
Phf5a (113815850): PHD finger-like domain-containing protein 5A [K12834]
113821713: ATP-dependent RNA helicase DDX42 isoform X2 [K12835; EC 5.6.2.7]
hfp (113800687): poly(U)-binding-splicing factor PUF60 [K12838]
113821676: survival of motor neuron-related-splicing factor 30 [K12839]
Spf45 (113821415): splicing factor 45 isoform X1 [K12840]
scaf6 (113830074): calcium homeostasis endoplasmic reticulum protein isoform X1 [K12841]
113801328: U2 snRNP-associated SURP motif-containing protein [K12842]
113819369: U6 snRNA-associated Sm-like protein LSm2 [K12621]
LSm3 (113804597): U6 snRNA-associated Sm-like protein LSm3 [K12622]
113803403: U6 snRNA-associated Sm-like protein LSm4 [K12623]
113810869: U6 snRNA-associated Sm-like protein LSm5 isoform X2 [K12624]
113803013: U6 snRNA-associated Sm-like protein LSm6 [K12625]
LSm7 (113829366): U6 snRNA-associated Sm-like protein LSm7 [K12626]
113802184: U6 snRNA-associated Sm-like protein LSm8 [K12627]
Prp3 (113804347): U4/U6 small nuclear ribonucleoprotein Prp3 [K12843]
U4-U6-60K (113822050): U4/U6 small nuclear ribonucleoprotein Prp4 [K12662]
113828857: peptidyl-prolyl cis-trans isomerase H [K09567; EC 5.2.1.8]
Prp31 (113804634): U4/U6 small nuclear ribonucleoprotein Prp31 [K12844]
hoip (113828659): NHP2-like protein 1 [K12845]
Prp6 (113807866): pre-mRNA-processing factor 6 [K12855]
Prp8 (113824580): pre-mRNA-processing-splicing factor 8 [K12856]
113810412: U5 small nuclear ribonucleoprotein 40 kDa protein [K12857]
Dim1 (138861248): thioredoxin-like protein 4A [K12859]
Usp39 (113825094): ubiquitin carboxyl-terminal hydrolase 39 [K12847]
113824224: zinc finger matrin-type protein 2 [K12848]
Prp38 (113825472): pre-mRNA-splicing factor 38A [K12849]
113807104: pre-mRNA-splicing factor 38B [K12850]
Prp19 (113818567): pre-mRNA-processing factor 19 isoform X1 [K10599; EC 2.3.2.27]
Cdc5 (113826782): cell division cycle 5-like protein [K12860]
Tango4 (113812169): pleiotropic regulator 1 [K12862]
c12.1 (113812048): protein CWC15 homolog [K12863]
113829642: beta-catenin-like protein 1 [K12864]
113802270: heat shock 70 kDa protein-like [K03283]
113802271: heat shock 70 kDa protein-like [K03283]
113805260: heat shock 70 kDa protein cognate 4 [K03283]
113805304: heat shock cognate 71 kDa protein [K03283]
113815640: heat shock 70 kDa protein cognate 4 [K03283]
113817372: heat shock cognate 70 kDa protein [K03283]
113825744: heat shock 70 kDa protein cognate 4-like [K03283]
113825746: heat shock 70 kDa protein cognate 4-like [K03283]
113825747: heat shock 70 kDa protein cognate 4 [K03283]
113825748: heat shock 70 kDa protein cognate 4-like [K03283]
PQBP1 (113814488): polyglutamine-binding protein 1 [K12865]
113805535: WW domain-binding protein 11 [K12866]
Bx42 (113808495): puff-specific protein Bx42 [K06063]
fand (113814774): pre-mRNA-splicing factor syf1 homolog isoform X2 [K12867]
crn (113816485): crooked neck-like protein 1 [K12869]
113805000: pre-mRNA-splicing factor ISY1 homolog [K12870]
Cypl (113822764): peptidyl-prolyl cis-trans isomerase-like 1 [K12733; EC 5.2.1.8]
cyp33 (113807219): peptidyl-prolyl cis-trans isomerase E [K09564; EC 5.2.1.8]
113814876: coiled-coil domain-containing protein 12 [K12871]
l(1)10Bb (113829996): protein BUD31 homolog [K12873]
113809319: RNA helicase aquarius [K12874]
113812211: BUD13 homolog [K13106]
113809657: RNA-binding motif protein, X-linked 2 [K13107]
113805007: uncharacterized protein [K13108]
113823748: eukaryotic initiation factor 4A-III [K13025; EC 5.6.2.7]
113829282: protein CASC3 isoform X1 [K14323]
tsu (113815625): RNA-binding protein 8A [K12876]
mago (113830394): protein mago nashi homolog [K12877]
Hpr1 (113829099): THO complex subunit 1 isoform X1 [K12878]
tho2 (113811338): THO complex subunit 2 isoform X1 [K12879]
tex (113810269): THO complex subunit 3 [K12880]
thoc5 (113822864): THO complex subunit 5 homolog [K13174]
thoc6 (113812815): THO complex subunit 6 homolog [K13175]
thoc7 (113813350): THO complex subunit 7 homolog [K13176]
Cbp80 (113809696): nuclear cap-binding protein subunit 1 isoform X1 [K12882]
Cbp20 (113804927): nuclear cap-binding protein subunit 2 isoform X2 [K12883]
113818096: heterogeneous nuclear ribonucleoprotein 87F-like isoform X5 [K12741]
113820513: heterogeneous nuclear ribonucleoprotein K [K12886]
113820651: serine/arginine-rich splicing factor 1B [K12890]
113820949: serine/arginine-rich splicing factor 2 isoform X1 [K12891]
113820954: serine/arginine-rich splicing factor 2 [K12891]
113807135: serine/arginine-rich splicing factor 5 isoform X1 [K12893]
113828476: serine/arginine-rich splicing factor 5 isoform X1 [K12893]
113802258: RNA-binding protein 1 [K12896]
113802307: serine/arginine-rich splicing factor 7 isoform X1 [K12896]
113816496: RNA-binding protein 1 [K12896]
113818779: serine/arginine-rich splicing factor 3 isoform X1 [K12896]
113825633: transformer-2 protein homolog beta isoform X1 [K12896]
113818112: transformer-2 protein homolog alpha isoform X1 [K12897]
113818113: transformer-2 protein homolog alpha-like isoform X3 [K12897]
tra2 (113822175): transformer-2 protein homolog alpha isoform X4 [K12897]
